Organism: Leersia perrieri
Source: PlantRegMap (part 2 of 4)
Method: promoter scan with the factor's binding motif, no further support

Genes with the motif in their promoter, continued:
LPERR03G04330, LPERR03G04340, LPERR03G04370, LPERR03G04380, LPERR03G04440, LPERR03G04450, LPERR03G04520, LPERR03G04540, LPERR03G04550, LPERR03G04560, LPERR03G04580, LPERR03G04620, LPERR03G04650, LPERR03G04690, LPERR03G04730, LPERR03G04760, LPERR03G04770, LPERR03G04930, LPERR03G05040, LPERR03G05090, LPERR03G05190, LPERR03G05200, LPERR03G05280, LPERR03G05320, LPERR03G05330,
LPERR03G05340, LPERR03G05400, LPERR03G05410, LPERR03G05420, LPERR03G05460, LPERR03G05480, LPERR03G05490, LPERR03G05620, LPERR03G05640, LPERR03G05650, LPERR03G05670, LPERR03G05760, LPERR03G05810, LPERR03G05840, LPERR03G05870, LPERR03G05960, LPERR03G06010, LPERR03G06040, LPERR03G06050, LPERR03G06060, LPERR03G06090, LPERR03G06120, LPERR03G06170, LPERR03G06180, LPERR03G06230,
LPERR03G06260, LPERR03G06300, LPERR03G06340, LPERR03G06370, LPERR03G06440, LPERR03G06450, LPERR03G06470, LPERR03G06500, LPERR03G06600, LPERR03G06640, LPERR03G06720, LPERR03G06740, LPERR03G06780, LPERR03G06880, LPERR03G06950, LPERR03G06990, LPERR03G07090, LPERR03G07150, LPERR03G07160, LPERR03G07180, LPERR03G07190, LPERR03G07200, LPERR03G07250, LPERR03G07290, LPERR03G07310,
LPERR03G07380, LPERR03G07460, LPERR03G07560, LPERR03G07570, LPERR03G07620, LPERR03G07680, LPERR03G07740, LPERR03G07860, LPERR03G08020, LPERR03G08100, LPERR03G08170, LPERR03G08200, LPERR03G08300, LPERR03G08370, LPERR03G08380, LPERR03G08510, LPERR03G08530, LPERR03G08620, LPERR03G08690, LPERR03G08730, LPERR03G08770, LPERR03G08930, LPERR03G08950, LPERR03G09010, LPERR03G09020,
LPERR03G09120, LPERR03G09150, LPERR03G09300, LPERR03G09360, LPERR03G09510, LPERR03G09590, LPERR03G09610, LPERR03G09640, LPERR03G09690, LPERR03G09710, LPERR03G09720, LPERR03G09800, LPERR03G09810, LPERR03G09980, LPERR03G10080, LPERR03G10140, LPERR03G10190, LPERR03G10270, LPERR03G10340, LPERR03G10420, LPERR03G10580, LPERR03G10640, LPERR03G10670, LPERR03G10770, LPERR03G10780,
LPERR03G10990, LPERR03G11050, LPERR03G11110, LPERR03G11130, LPERR03G11230, LPERR03G11290, LPERR03G11320, LPERR03G11440, LPERR03G11450, LPERR03G11480, LPERR03G11530, LPERR03G11570, LPERR03G11580, LPERR03G11660, LPERR03G11680, LPERR03G11720, LPERR03G11770, LPERR03G12020, LPERR03G12030, LPERR03G12080, LPERR03G12170, LPERR03G12180, LPERR03G12190, LPERR03G12210, LPERR03G12230,
LPERR03G12250, LPERR03G12260, LPERR03G12280, LPERR03G12290, LPERR03G12330, LPERR03G12350, LPERR03G12360, LPERR03G12490, LPERR03G12530, LPERR03G12620, LPERR03G12660, LPERR03G12790, LPERR03G12830, LPERR03G12950, LPERR03G13020, LPERR03G13080, LPERR03G13100, LPERR03G13110, LPERR03G13200, LPERR03G13210, LPERR03G13220, LPERR03G13250, LPERR03G13280, LPERR03G13290, LPERR03G13300,
LPERR03G13490, LPERR03G13530, LPERR03G13560, LPERR03G13770, LPERR03G13790, LPERR03G13830, LPERR03G13920, LPERR03G14020, LPERR03G14040, LPERR03G14120, LPERR03G14160, LPERR03G14170, LPERR03G14210, LPERR03G14290, LPERR03G14310, LPERR03G14380, LPERR03G14460, LPERR03G14480, LPERR03G14520, LPERR03G14630, LPERR03G14640, LPERR03G14700, LPERR03G14730, LPERR03G14750, LPERR03G14770,
LPERR03G14830, LPERR03G14860, LPERR03G14870, LPERR03G14880, LPERR03G14890, LPERR03G14900, LPERR03G14920, LPERR03G14970, LPERR03G15000, LPERR03G15100, LPERR03G15130, LPERR03G15140, LPERR03G15150, LPERR03G15190, LPERR03G15210, LPERR03G15240, LPERR03G15250, LPERR03G15350, LPERR03G15360, LPERR03G15380, LPERR03G15390, LPERR03G15420, LPERR03G15460, LPERR03G15500, LPERR03G15510,
LPERR03G15570, LPERR03G15610, LPERR03G15700, LPERR03G15730, LPERR03G15750, LPERR03G15770, LPERR03G15810, LPERR03G15830, LPERR03G15880, LPERR03G15930, LPERR03G15950, LPERR03G15980, LPERR03G16020, LPERR03G16040, LPERR03G16060, LPERR03G16180, LPERR03G16250, LPERR03G16270, LPERR03G16280, LPERR03G16360, LPERR03G16510, LPERR03G16530, LPERR03G16550, LPERR03G16570, LPERR03G16620,
LPERR03G16680, LPERR03G16740, LPERR03G16790, LPERR03G16860, LPERR03G16870, LPERR03G16890, LPERR03G16950, LPERR03G17000, LPERR03G17010, LPERR03G17040, LPERR03G17090, LPERR03G17200, LPERR03G17220, LPERR03G17290, LPERR03G17300, LPERR03G17410, LPERR03G17420, LPERR03G17460, LPERR03G17520, LPERR03G17590, LPERR03G17600, LPERR03G17640, LPERR03G17650, LPERR03G17660, LPERR03G17670,
LPERR03G17730, LPERR03G17770, LPERR03G17820, LPERR03G17840, LPERR03G17910, LPERR03G17930, LPERR03G17980, LPERR03G18010, LPERR03G18060, LPERR03G18080, LPERR03G18090, LPERR03G18180, LPERR03G18200, LPERR03G18300, LPERR03G18310, LPERR03G18320, LPERR03G18490, LPERR03G18510, LPERR03G18550, LPERR03G18560, LPERR03G18590, LPERR03G18600, LPERR03G18610, LPERR03G18620, LPERR03G18660,
LPERR03G18770, LPERR03G18880, LPERR03G18890, LPERR03G18900, LPERR03G18910, LPERR03G19000, LPERR03G19120, LPERR03G19230, LPERR03G19240, LPERR03G19260, LPERR03G19290, LPERR03G19400, LPERR03G19430, LPERR03G19550, LPERR03G19590, LPERR03G19630, LPERR03G19710, LPERR03G19790, LPERR03G19800, LPERR03G19970, LPERR03G20000, LPERR03G20070, LPERR03G20120, LPERR03G20150, LPERR03G20180,
LPERR03G20290, LPERR03G20330, LPERR03G20370, LPERR03G20400, LPERR03G20420, LPERR03G20440, LPERR03G20530, LPERR03G20590, LPERR03G20630, LPERR03G20700, LPERR03G20720, LPERR03G20820, LPERR03G20830, LPERR03G20870, LPERR03G20900, LPERR03G20910, LPERR03G20950, LPERR03G20960, LPERR03G20990, LPERR03G21020, LPERR03G21030, LPERR03G21040, LPERR03G21080, LPERR03G21090, LPERR03G21130,
LPERR03G21200, LPERR03G21250, LPERR03G21270, LPERR03G21280, LPERR03G21290, LPERR03G21330, LPERR03G21340, LPERR03G21370, LPERR03G21380, LPERR03G21410, LPERR03G21500, LPERR03G21530, LPERR03G21560, LPERR03G21660, LPERR03G21710, LPERR03G21770, LPERR03G21850, LPERR03G21890, LPERR03G21910, LPERR03G21920, LPERR03G21950, LPERR03G22000, LPERR03G22020, LPERR03G22050, LPERR03G22070,
LPERR03G22080, LPERR03G22090, LPERR03G22100, LPERR03G22120, LPERR03G22200, LPERR03G22210, LPERR03G22250, LPERR03G22260, LPERR03G22340, LPERR03G22390, LPERR03G22420, LPERR03G22450, LPERR03G22490, LPERR03G22520, LPERR03G22600, LPERR03G22610, LPERR03G22670, LPERR03G22690, LPERR03G22700, LPERR03G22710, LPERR03G22780, LPERR03G22800, LPERR03G22820, LPERR03G22900, LPERR03G22950,
LPERR03G23060, LPERR03G23100, LPERR03G23130, LPERR03G23160, LPERR03G23200, LPERR03G23230, LPERR03G23290, LPERR03G23390, LPERR03G23440, LPERR03G23470, LPERR03G23500, LPERR03G23550, LPERR03G23600, LPERR03G23610, LPERR03G23630, LPERR03G23660, LPERR03G23730, LPERR03G23810, LPERR03G23820, LPERR03G23830, LPERR03G23840, LPERR03G23860, LPERR03G23930, LPERR03G23950, LPERR03G23970,
LPERR03G23990, LPERR03G24010, LPERR03G24050, LPERR03G24070, LPERR03G24170, LPERR03G24220, LPERR03G24240, LPERR03G24280, LPERR03G24290, LPERR03G24340, LPERR03G24360, LPERR03G24390, LPERR03G24450, LPERR03G24480, LPERR03G24490, LPERR03G24510, LPERR03G24520, LPERR03G24550, LPERR03G24580, LPERR03G24590, LPERR03G24690, LPERR03G24760, LPERR03G24790, LPERR03G24820, LPERR03G24840,
LPERR03G24880, LPERR03G24890, LPERR03G24920, LPERR03G25070, LPERR03G25080, LPERR03G25090, LPERR03G25120, LPERR03G25190, LPERR03G25210, LPERR03G25220, LPERR03G25290, LPERR03G25310, LPERR03G25320, LPERR03G25390, LPERR03G25470, LPERR03G25500, LPERR03G25510, LPERR03G25520, LPERR03G25570, LPERR03G25580, LPERR03G25610, LPERR03G25650, LPERR03G25680, LPERR03G25690, LPERR03G25750,
LPERR03G25800, LPERR03G25830, LPERR03G25880, LPERR03G25910, LPERR03G25980, LPERR03G25990, LPERR03G26010, LPERR03G26030, LPERR03G26040, LPERR03G26160, LPERR03G26190, LPERR03G26250, LPERR03G26260, LPERR03G26270, LPERR03G26300, LPERR03G26340, LPERR03G26380, LPERR03G26460, LPERR03G26470, LPERR03G26480, LPERR03G26510, LPERR03G26520, LPERR03G26600, LPERR03G26610, LPERR03G26620,
LPERR03G26660, LPERR03G26680, LPERR03G26780, LPERR03G26790, LPERR03G26900, LPERR03G26910, LPERR03G26920, LPERR03G27060, LPERR03G27080, LPERR03G27120, LPERR03G27130, LPERR03G27170, LPERR03G27190, LPERR03G27270, LPERR03G27290, LPERR03G27300, LPERR03G27310, LPERR03G27370, LPERR03G27420, LPERR03G27430, LPERR03G27450, LPERR03G27460, LPERR03G27570, LPERR03G27640, LPERR03G27740,
LPERR03G27790, LPERR03G27880, LPERR03G27920, LPERR03G27950, LPERR03G27970, LPERR03G28080, LPERR03G28100, LPERR03G28210, LPERR03G28240, LPERR03G28270, LPERR03G28350, LPERR03G28360, LPERR03G28380, LPERR03G28400, LPERR03G28420, LPERR03G28510, LPERR03G28520, LPERR03G28530, LPERR03G28550, LPERR03G28570, LPERR03G28590, LPERR03G28600, LPERR03G28670, LPERR03G28710, LPERR03G28770,
LPERR03G28780, LPERR03G28800, LPERR03G28810, LPERR03G28820, LPERR03G28830, LPERR03G28840, LPERR03G28860, LPERR03G28910, LPERR03G28980, LPERR03G29130, LPERR03G29150, LPERR03G29190, LPERR03G29200, LPERR03G29270, LPERR03G29310, LPERR03G29380, LPERR03G29390, LPERR03G29440, LPERR03G29470, LPERR03G29570, LPERR03G29640, LPERR03G29650, LPERR03G29690, LPERR03G29880, LPERR03G29940,
LPERR03G29950, LPERR03G29960, LPERR03G30010, LPERR03G30070, LPERR03G30120, LPERR03G30160, LPERR03G30230, LPERR03G30240, LPERR03G30260, LPERR03G30270, LPERR03G30300, LPERR03G30320, LPERR03G30410, LPERR03G30430, LPERR03G30450, LPERR03G30680, LPERR03G30700, LPERR03G30720, LPERR03G30750, LPERR03G30760, LPERR03G30800, LPERR03G30900, LPERR03G30960, LPERR03G30990, LPERR03G31000,
LPERR03G31020, LPERR03G31030, LPERR03G31040, LPERR03G31050, LPERR03G31060, LPERR03G31070, LPERR03G31090, LPERR03G31150, LPERR03G31170, LPERR03G31180, LPERR03G31210, LPERR03G31220, LPERR03G31230, LPERR03G31240, LPERR03G31270, LPERR03G31290, LPERR03G31310, LPERR03G31320, LPERR03G31370, LPERR03G31380, LPERR03G31410, LPERR03G31450, LPERR03G31470, LPERR03G31480, LPERR03G31500,
LPERR03G31520, LPERR03G31570, LPERR03G31590, LPERR03G31610, LPERR03G31620, LPERR03G31630, LPERR03G31660, LPERR03G31670, LPERR03G31680, LPERR03G31700, LPERR03G31730, LPERR03G31810, LPERR03G31830, LPERR03G31840, LPERR03G31910, LPERR03G31940, LPERR03G31990, LPERR03G32000, LPERR03G32030, LPERR03G32060, LPERR03G32070, LPERR03G32090, LPERR03G32110, LPERR03G32120, LPERR03G32130,
LPERR03G32160, LPERR03G32170, LPERR03G32180, LPERR03G32420, LPERR03G32430, LPERR03G32460, LPERR03G32540, LPERR03G32620, LPERR03G32630, LPERR03G32650, LPERR03G32660, LPERR03G32670, LPERR03G32770, LPERR03G32780, LPERR03G32800, LPERR03G32830, LPERR03G32850, LPERR03G32940, LPERR03G33020, LPERR03G33080, LPERR03G33120, LPERR03G33140, LPERR03G33260, LPERR03G33360, LPERR03G33440,
LPERR03G33470, LPERR03G33580, LPERR03G33740, LPERR03G33810, LPERR03G33870, LPERR03G33920, LPERR03G33950, LPERR03G34030, LPERR03G34050, LPERR03G34150, LPERR03G34180, LPERR03G34200, LPERR03G34230, LPERR03G34260, LPERR03G34270, LPERR03G34330, LPERR03G34350, LPERR03G34360, LPERR03G34430, LPERR03G34450, LPERR03G34500, LPERR03G34530, LPERR03G34560, LPERR03G34580, LPERR03G34600,
LPERR03G34680, LPERR03G34690, LPERR03G34720, LPERR03G34730, LPERR03G34750, LPERR03G34800, LPERR03G34810, LPERR03G34860, LPERR03G34930, LPERR03G34990, LPERR03G35090, LPERR03G35100, LPERR03G35140, LPERR03G35160, LPERR03G35240, LPERR03G35260, LPERR03G35290, LPERR03G35360, LPERR03G35380, LPERR03G35400, LPERR03G35430, LPERR03G35470, LPERR03G35500, LPERR03G35630, LPERR03G35640,
LPERR03G35650, LPERR03G35730, LPERR03G35740, LPERR04G00020, LPERR04G00070, LPERR04G00120, LPERR04G00140, LPERR04G00170, LPERR04G00190, LPERR04G00330, LPERR04G00380, LPERR04G00390, LPERR04G00570, LPERR04G00660, LPERR04G00750, LPERR04G00770, LPERR04G00800, LPERR04G00830, LPERR04G00870, LPERR04G00900, LPERR04G00920, LPERR04G01060, LPERR04G01070, LPERR04G01080, LPERR04G01150,
LPERR04G01190, LPERR04G01230, LPERR04G01350, LPERR04G01370, LPERR04G01380, LPERR04G01420, LPERR04G01430, LPERR04G01440, LPERR04G01470, LPERR04G01520, LPERR04G01640, LPERR04G01680, LPERR04G01710, LPERR04G01720, LPERR04G01800, LPERR04G01840, LPERR04G01870, LPERR04G01880, LPERR04G01920, LPERR04G01930, LPERR04G01970, LPERR04G01990, LPERR04G02060, LPERR04G02090, LPERR04G02110,
LPERR04G02120, LPERR04G02170, LPERR04G02180, LPERR04G02200, LPERR04G02250, LPERR04G02340, LPERR04G02460, LPERR04G02490, LPERR04G02520, LPERR04G02530, LPERR04G02590, LPERR04G02630, LPERR04G02640, LPERR04G02700, LPERR04G02720, LPERR04G02760, LPERR04G02790, LPERR04G02840, LPERR04G02890, LPERR04G02950, LPERR04G02960, LPERR04G02980, LPERR04G03080, LPERR04G03140, LPERR04G03350,
LPERR04G03360, LPERR04G03460, LPERR04G03710, LPERR04G03750, LPERR04G03780, LPERR04G03790, LPERR04G03850, LPERR04G03860, LPERR04G03880, LPERR04G03890, LPERR04G03900, LPERR04G03910, LPERR04G04030, LPERR04G04060, LPERR04G04070, LPERR04G04090, LPERR04G04120, LPERR04G04180, LPERR04G04190, LPERR04G04200, LPERR04G04380, LPERR04G04420, LPERR04G04430, LPERR04G04450, LPERR04G04510,
LPERR04G04620, LPERR04G04630, LPERR04G04640, LPERR04G04650, LPERR04G04690, LPERR04G04740, LPERR04G04750, LPERR04G04780, LPERR04G04800, LPERR04G04840, LPERR04G04920, LPERR04G05000, LPERR04G05020, LPERR04G05060, LPERR04G05070, LPERR04G05130, LPERR04G05190, LPERR04G05210, LPERR04G05410, LPERR04G05450, LPERR04G05460, LPERR04G05530, LPERR04G05550, LPERR04G05560, LPERR04G05570,
LPERR04G05580, LPERR04G05630, LPERR04G05660, LPERR04G05680, LPERR04G05690, LPERR04G05710, LPERR04G05780, LPERR04G05810, LPERR04G05820, LPERR04G05850, LPERR04G05860, LPERR04G05870, LPERR04G05880, LPERR04G06010, LPERR04G06130, LPERR04G06140, LPERR04G06220, LPERR04G06260, LPERR04G06290, LPERR04G06340, LPERR04G06350, LPERR04G06460, LPERR04G06510, LPERR04G06540, LPERR04G06720,
LPERR04G06770, LPERR04G06850, LPERR04G06900, LPERR04G06930, LPERR04G06940, LPERR04G06990, LPERR04G07020, LPERR04G07060, LPERR04G07100, LPERR04G07140, LPERR04G07170, LPERR04G07260, LPERR04G07380, LPERR04G07440, LPERR04G07450, LPERR04G07460, LPERR04G07470, LPERR04G07510, LPERR04G07520, LPERR04G07710, LPERR04G07780, LPERR04G07810, LPERR04G07850, LPERR04G07860, LPERR04G07870,
LPERR04G07920, LPERR04G07940, LPERR04G07950, LPERR04G08060, LPERR04G08130, LPERR04G08180, LPERR04G08190, LPERR04G08210, LPERR04G08220, LPERR04G08270, LPERR04G08310, LPERR04G08350, LPERR04G08360, LPERR04G08380, LPERR04G08520, LPERR04G08540, LPERR04G08560, LPERR04G08620, LPERR04G08650, LPERR04G08680, LPERR04G08760, LPERR04G08770, LPERR04G08800, LPERR04G08840, LPERR04G08860,
LPERR04G08870, LPERR04G08880, LPERR04G08940, LPERR04G08960, LPERR04G08990, LPERR04G09010, LPERR04G09040, LPERR04G09050, LPERR04G09080, LPERR04G09180, LPERR04G09230, LPERR04G09240, LPERR04G09270, LPERR04G09350, LPERR04G09360, LPERR04G09380, LPERR04G09580, LPERR04G09640, LPERR04G09650, LPERR04G09680, LPERR04G09700, LPERR04G09720, LPERR04G09740, LPERR04G09750, LPERR04G09770,
LPERR04G09780, LPERR04G09790, LPERR04G09800, LPERR04G09830, LPERR04G09880, LPERR04G09950, LPERR04G09970, LPERR04G10060, LPERR04G10070, LPERR04G10150, LPERR04G10160, LPERR04G10170, LPERR04G10180, LPERR04G10190, LPERR04G10200, LPERR04G10210, LPERR04G10250, LPERR04G10260, LPERR04G10270, LPERR04G10280, LPERR04G10300, LPERR04G10390, LPERR04G10400, LPERR04G10450, LPERR04G10510,
LPERR04G10550, LPERR04G10560, LPERR04G10570, LPERR04G10610, LPERR04G10650, LPERR04G10740, LPERR04G10750, LPERR04G10760, LPERR04G10780, LPERR04G10830, LPERR04G10840, LPERR04G10870, LPERR04G10910, LPERR04G10920, LPERR04G10940, LPERR04G11210, LPERR04G11280, LPERR04G11330, LPERR04G11440, LPERR04G11700, LPERR04G11790, LPERR04G11870, LPERR04G11900, LPERR04G11980, LPERR04G12020,
LPERR04G12030, LPERR04G12050, LPERR04G12100, LPERR04G12160, LPERR04G12190, LPERR04G12200, LPERR04G12210, LPERR04G12220, LPERR04G12300, LPERR04G12310, LPERR04G12360, LPERR04G12370, LPERR04G12380, LPERR04G12400, LPERR04G12410, LPERR04G12490, LPERR04G12540, LPERR04G12550, LPERR04G12560, LPERR04G12570, LPERR04G12580, LPERR04G12650, LPERR04G12680, LPERR04G12770, LPERR04G12810,
LPERR04G12830, LPERR04G12860, LPERR04G12900, LPERR04G12910, LPERR04G12970, LPERR04G12980, LPERR04G13070, LPERR04G13100, LPERR04G13140, LPERR04G13170, LPERR04G13180, LPERR04G13300, LPERR04G13310, LPERR04G13380, LPERR04G13420, LPERR04G13450, LPERR04G13540, LPERR04G13760, LPERR04G13770, LPERR04G13820, LPERR04G13840, LPERR04G14020, LPERR04G14270, LPERR04G14290, LPERR04G14390,
LPERR04G14410, LPERR04G14480, LPERR04G14580, LPERR04G14650, LPERR04G14690, LPERR04G14790, LPERR04G14840, LPERR04G14900, LPERR04G14940, LPERR04G14950, LPERR04G15080, LPERR04G15090, LPERR04G15120, LPERR04G15210, LPERR04G15230, LPERR04G15240, LPERR04G15270, LPERR04G15330, LPERR04G15390, LPERR04G15400, LPERR04G15500, LPERR04G15590, LPERR04G15750, LPERR04G15810, LPERR04G15870,
LPERR04G15920, LPERR04G16150, LPERR04G16180, LPERR04G16540, LPERR04G16560, LPERR04G16570, LPERR04G16580, LPERR04G16600, LPERR04G16640, LPERR04G16650, LPERR04G16720, LPERR04G16790, LPERR04G16810, LPERR04G16820, LPERR04G16910, LPERR04G16920, LPERR04G16940, LPERR04G16980, LPERR04G16990, LPERR04G17050, LPERR04G17100, LPERR04G17150, LPERR04G17180, LPERR04G17210, LPERR04G17240,
LPERR04G17280, LPERR04G17320, LPERR04G17410, LPERR04G17440, LPERR04G17450, LPERR04G17470, LPERR04G17500, LPERR04G17640, LPERR04G17660, LPERR04G17780, LPERR04G17870, LPERR04G17960, LPERR04G18180, LPERR04G18230, LPERR04G18300, LPERR04G18340, LPERR04G18430, LPERR04G18530, LPERR04G18610, LPERR04G18640, LPERR04G18730, LPERR04G18780, LPERR04G18820, LPERR04G18920, LPERR04G18990,
LPERR04G19000, LPERR04G19040, LPERR04G19090, LPERR04G19100, LPERR04G19240, LPERR04G19360, LPERR04G19390, LPERR04G19540, LPERR04G19570, LPERR04G19690, LPERR04G19820, LPERR04G19840, LPERR04G19890, LPERR04G19910, LPERR04G19990, LPERR04G20090, LPERR04G20180, LPERR04G20220, LPERR04G20240, LPERR04G20350, LPERR04G20410, LPERR04G20430, LPERR04G20460, LPERR04G20480, LPERR04G20560,
LPERR04G20590, LPERR04G20600, LPERR04G20610, LPERR04G20850, LPERR04G20880, LPERR04G20920, LPERR04G20940, LPERR04G20960, LPERR04G20970, LPERR04G20980, LPERR04G21000, LPERR04G21010, LPERR04G21030, LPERR04G21050, LPERR04G21060, LPERR04G21080, LPERR04G21090, LPERR04G21130, LPERR04G21240, LPERR04G21410, LPERR04G21480, LPERR04G21550, LPERR04G21590, LPERR04G21630, LPERR04G21720,
LPERR04G21750, LPERR04G21850, LPERR04G21930, LPERR04G21960, LPERR04G22020, LPERR04G22130, LPERR04G22170, LPERR04G22210, LPERR04G22310, LPERR04G22330, LPERR04G22350, LPERR04G22420, LPERR04G22480, LPERR04G22550, LPERR04G22680, LPERR04G22690, LPERR04G22700, LPERR04G22720, LPERR04G22770, LPERR04G22870, LPERR04G22890, LPERR04G22990, LPERR04G23000, LPERR04G23010, LPERR04G23040,
LPERR04G23050, LPERR04G23180, LPERR04G23190, LPERR04G23230, LPERR04G23270, LPERR04G23300, LPERR04G23460, LPERR04G23510, LPERR04G23540, LPERR04G23590, LPERR04G23620, LPERR04G23690, LPERR04G23790, LPERR04G23830, LPERR04G23940, LPERR04G23970, LPERR04G23990, LPERR04G24010, LPERR04G24080, LPERR04G24100, LPERR04G24120, LPERR04G24130, LPERR04G24150, LPERR04G24280, LPERR04G24330,
LPERR04G24440, LPERR04G24510, LPERR04G24520, LPERR04G24550, LPERR04G24560, LPERR04G24610, LPERR04G24670, LPERR04G24750, LPERR04G24760, LPERR04G24770, LPERR04G24780, LPERR04G24790, LPERR04G24800, LPERR04G24850, LPERR04G24910, LPERR04G24980, LPERR04G24990, LPERR04G25000, LPERR04G25010, LPERR04G25120, LPERR04G25150, LPERR04G25200, LPERR04G25250, LPERR04G25290, LPERR04G25360,
LPERR04G25370, LPERR04G25380, LPERR04G25520, LPERR04G25550, LPERR04G25580, LPERR04G25680, LPERR04G25700, LPERR04G25710, LPERR04G25730, LPERR04G25770, LPERR04G26070, LPERR04G26090, LPERR04G26120, LPERR04G26160, LPERR04G26180, LPERR04G26210, LPERR04G26250, LPERR04G26280, LPERR04G26350, LPERR05G00030, LPERR05G00040, LPERR05G00060, LPERR05G00070, LPERR05G00250, LPERR05G00290,
LPERR05G00300, LPERR05G00350, LPERR05G00380, LPERR05G00450, LPERR05G00520, LPERR05G00590, LPERR05G00630, LPERR05G00650, LPERR05G00680, LPERR05G00700, LPERR05G00710, LPERR05G00720, LPERR05G00860, LPERR05G00900, LPERR05G00940, LPERR05G00950, LPERR05G01180, LPERR05G01190, LPERR05G01280, LPERR05G01290, LPERR05G01310, LPERR05G01370, LPERR05G01450, LPERR05G01460, LPERR05G01470,
LPERR05G01570, LPERR05G01620, LPERR05G01650, LPERR05G01680, LPERR05G01720, LPERR05G01830, LPERR05G01940, LPERR05G01990, LPERR05G02080, LPERR05G02100, LPERR05G02130, LPERR05G02200, LPERR05G02210, LPERR05G02220, LPERR05G02230, LPERR05G02270, LPERR05G02290, LPERR05G02300, LPERR05G02310, LPERR05G02350, LPERR05G02380, LPERR05G02450, LPERR05G02460, LPERR05G02510, LPERR05G02570,
LPERR05G02630, LPERR05G02690, LPERR05G02700, LPERR05G02710, LPERR05G02730, LPERR05G02740, LPERR05G02750, LPERR05G02760, LPERR05G02770, LPERR05G02790, LPERR05G02800, LPERR05G02920, LPERR05G02930, LPERR05G02940, LPERR05G02980, LPERR05G03000, LPERR05G03030, LPERR05G03080, LPERR05G03140, LPERR05G03210, LPERR05G03240, LPERR05G03280, LPERR05G03350, LPERR05G03360, LPERR05G03420,
LPERR05G03430, LPERR05G03440, LPERR05G03460, LPERR05G03470, LPERR05G03580, LPERR05G03590, LPERR05G03630, LPERR05G03710, LPERR05G03750, LPERR05G03770, LPERR05G03780, LPERR05G03810, LPERR05G03830, LPERR05G03930, LPERR05G03950, LPERR05G03990, LPERR05G04030, LPERR05G04070, LPERR05G04190, LPERR05G04220, LPERR05G04230, LPERR05G04250, LPERR05G04320, LPERR05G04400, LPERR05G04410,
LPERR05G04440, LPERR05G04460, LPERR05G04520, LPERR05G04540, LPERR05G04550, LPERR05G04580, LPERR05G04600, LPERR05G04660, LPERR05G04670, LPERR05G04720, LPERR05G04730, LPERR05G04760, LPERR05G04790, LPERR05G04810, LPERR05G04820, LPERR05G04830, LPERR05G04850, LPERR05G04990, LPERR05G05010, LPERR05G05090, LPERR05G05280, LPERR05G05360, LPERR05G05380, LPERR05G05390, LPERR05G05410,
LPERR05G05430, LPERR05G05480, LPERR05G05500, LPERR05G05530, LPERR05G05580, LPERR05G05600, LPERR05G05660, LPERR05G05680, LPERR05G05740, LPERR05G05760, LPERR05G05780, LPERR05G05800, LPERR05G05850, LPERR05G05860, LPERR05G05880, LPERR05G05890, LPERR05G05900, LPERR05G05920, LPERR05G05950, LPERR05G05980, LPERR05G06070, LPERR05G06090, LPERR05G06100, LPERR05G06110, LPERR05G06150,
LPERR05G06350, LPERR05G06370, LPERR05G06380, LPERR05G06410, LPERR05G06420, LPERR05G06430, LPERR05G06440, LPERR05G06450, LPERR05G06460, LPERR05G06490, LPERR05G06590, LPERR05G06620, LPERR05G06870, LPERR05G06890, LPERR05G06980, LPERR05G06990, LPERR05G07000, LPERR05G07070, LPERR05G07110, LPERR05G07140, LPERR05G07200, LPERR05G07220, LPERR05G07240, LPERR05G07310, LPERR05G07360,
LPERR05G07370, LPERR05G07380, LPERR05G07390, LPERR05G07400, LPERR05G07430, LPERR05G07460, LPERR05G07590, LPERR05G07610, LPERR05G07730, LPERR05G07750, LPERR05G07780, LPERR05G07850, LPERR05G07900, LPERR05G07920, LPERR05G07950, LPERR05G08140, LPERR05G08200, LPERR05G08260, LPERR05G08300, LPERR05G08360, LPERR05G08430, LPERR05G08470, LPERR05G08490, LPERR05G08510, LPERR05G08590,
LPERR05G08610, LPERR05G08640, LPERR05G08660, LPERR05G08740, LPERR05G08810, LPERR05G08820, LPERR05G08830, LPERR05G08840, LPERR05G08910, LPERR05G08940, LPERR05G08960, LPERR05G08980, LPERR05G09000, LPERR05G09020, LPERR05G09070, LPERR05G09080, LPERR05G09090, LPERR05G09100, LPERR05G09120, LPERR05G09130, LPERR05G09270, LPERR05G09330, LPERR05G09340, LPERR05G09380, LPERR05G09400,
LPERR05G09410, LPERR05G09420, LPERR05G09440, LPERR05G09470, LPERR05G09500, LPERR05G09510, LPERR05G09550, LPERR05G09590, LPERR05G09620, LPERR05G09760, LPERR05G09780, LPERR05G09790, LPERR05G09860, LPERR05G09920, LPERR05G09980, LPERR05G09990, LPERR05G10070, LPERR05G10080, LPERR05G10150, LPERR05G10170, LPERR05G10220, LPERR05G10230, LPERR05G10320, LPERR05G10330, LPERR05G10370,
LPERR05G10380, LPERR05G10390, LPERR05G10410, LPERR05G10430, LPERR05G10440, LPERR05G10470, LPERR05G10490, LPERR05G10520, LPERR05G10580, LPERR05G10660, LPERR05G10710, LPERR05G10750, LPERR05G10760, LPERR05G10790, LPERR05G10890, LPERR05G10920, LPERR05G10940, LPERR05G10960, LPERR05G11080, LPERR05G11100, LPERR05G11170, LPERR05G11180, LPERR05G11190, LPERR05G11230, LPERR05G11250,
LPERR05G11320, LPERR05G11340, LPERR05G11540, LPERR05G11550, LPERR05G11630, LPERR05G11680, LPERR05G11730, LPERR05G11770, LPERR05G11850, LPERR05G11860, LPERR05G11940, LPERR05G11950, LPERR05G11980, LPERR05G12040, LPERR05G12050, LPERR05G12060, LPERR05G12080, LPERR05G12100, LPERR05G12120, LPERR05G12200, LPERR05G12320, LPERR05G12330, LPERR05G12350, LPERR05G12380, LPERR05G12410,
LPERR05G12510, LPERR05G12520, LPERR05G12540, LPERR05G12550, LPERR05G12610, LPERR05G12630, LPERR05G12640, LPERR05G12690, LPERR05G12730, LPERR05G12860, LPERR05G12890, LPERR05G12960, LPERR05G12990, LPERR05G13060, LPERR05G13120, LPERR05G13130, LPERR05G13190, LPERR05G13270, LPERR05G13330, LPERR05G13350, LPERR05G13360, LPERR05G13390, LPERR05G13450, LPERR05G13520, LPERR05G13530,
LPERR05G13540, LPERR05G13590, LPERR05G13620, LPERR05G13660, LPERR05G13700, LPERR05G13720, LPERR05G13740, LPERR05G13770, LPERR05G13800, LPERR05G13830, LPERR05G13840, LPERR05G13930, LPERR05G13960, LPERR05G14050, LPERR05G14130, LPERR05G14140, LPERR05G14300, LPERR05G14500, LPERR05G14530, LPERR05G14580, LPERR05G14680, LPERR05G14730, LPERR05G14750, LPERR05G14790, LPERR05G14820,
LPERR05G14930, LPERR05G14950, LPERR05G15080, LPERR05G15130, LPERR05G15330, LPERR05G15430, LPERR05G15460, LPERR05G15510, LPERR05G15520, LPERR05G15540, LPERR05G15590, LPERR05G15610, LPERR05G15620, LPERR05G15640, LPERR05G15650, LPERR05G15670, LPERR05G15680, LPERR05G15710, LPERR05G15830, LPERR05G15840, LPERR05G15880, LPERR05G15920, LPERR05G16140, LPERR05G16170, LPERR05G16240,
LPERR05G16270, LPERR05G16330, LPERR05G16360, LPERR05G16370, LPERR05G16390, LPERR05G16440, LPERR05G16450, LPERR05G16530, LPERR05G16550, LPERR05G16560, LPERR05G16570, LPERR05G16580, LPERR05G16590, LPERR05G16620, LPERR05G16640, LPERR05G16820, LPERR05G16920, LPERR05G16980, LPERR05G16990, LPERR05G17030, LPERR05G17040, LPERR05G17050, LPERR05G17060, LPERR05G17120, LPERR05G17150,
LPERR05G17210, LPERR05G17230, LPERR05G17330, LPERR05G17400, LPERR05G17420, LPERR05G17430, LPERR05G17460, LPERR05G17470, LPERR05G17480, LPERR05G17490, LPERR05G17500, LPERR05G17520, LPERR05G17580, LPERR05G17680, LPERR05G17700, LPERR05G17730, LPERR05G17740, LPERR05G17810, LPERR05G17830, LPERR05G17870, LPERR05G17880, LPERR05G17890, LPERR05G17970, LPERR05G18030, LPERR05G18040,
LPERR05G18050, LPERR05G18070, LPERR05G18080, LPERR05G18130, LPERR05G18250, LPERR05G18260, LPERR05G18270, LPERR05G18290, LPERR05G18340, LPERR05G18400, LPERR05G18440, LPERR05G18480, LPERR05G18520, LPERR05G18560, LPERR05G18680, LPERR05G18760, LPERR05G18780, LPERR05G18800, LPERR05G18810, LPERR05G18840, LPERR05G18870, LPERR05G18890, LPERR05G18990, LPERR05G19010, LPERR05G19030,
LPERR05G19050, LPERR05G19090, LPERR05G19100, LPERR05G19140, LPERR05G19150, LPERR05G19170, LPERR05G19240, LPERR05G19270, LPERR05G19280, LPERR05G19290, LPERR05G19340, LPERR05G19370, LPERR05G19450, LPERR05G19460, LPERR05G19520, LPERR05G19530, LPERR05G19540, LPERR05G19580, LPERR05G19620, LPERR05G19630, LPERR05G19640, LPERR05G19650, LPERR05G19660, LPERR05G19670, LPERR05G19680

Regulon: LPERR06G04830 targets
